Pathway: Fatty acid degradation - Lichenicola cladoniae
KEGG pathway lck00071
Organism: Lichenicola cladoniae (Prokaryotes > Bacteria > Alphaproteobacteria > Lichenicola)
Derived from the reference map by orthology, which does not show that the pathway is active here.
Class: Metabolism > Lipid metabolism

beta-Oxidation (module M00087, complete in this genome):
1) Palmitoyl-CoA => trans-Hexadec-2-enoyl-CoA. Palmitoyl-CoA + FAD <=> trans-Hexadec-2-enoyl-CoA + FADH2 (R01279, EC 1.3.8.7). Catalysed by acyl-CoA dehydrogenase: HN018_00640.
2) trans-Hexadec-2-enoyl-CoA <=> (S)-3-Hydroxyhexadecanoyl-CoA. (S)-3-Hydroxyhexadecanoyl-CoA <=> trans-Hexadec-2-enoyl-CoA + H2O (R04738, EC 4.2.1.17). Catalysed by enoyl-CoA hydratase: HN018_09425.
3) (S)-3-Hydroxyhexadecanoyl-CoA <=> 3-Oxopalmitoyl-CoA. (S)-3-Hydroxyhexadecanoyl-CoA + NAD+ <=> 3-Oxopalmitoyl-CoA + NADH + H+ (R04737, EC 1.1.1.35). Catalysed by 3-hydroxyacyl-CoA dehydrogenase: HN018_21705.
4) 3-Oxopalmitoyl-CoA <=> Tetradecanoyl-CoA + Acetyl-CoA. Tetradecanoyl-CoA + Acetyl-CoA <=> CoA + 3-Oxopalmitoyl-CoA (R03991, EC 2.3.1.16). Catalysed by acetyl-CoA acyltransferase: HN018_09440, HN018_21710.
5) Tetradecanoyl-CoA => trans-Tetradec-2-enoyl-CoA. Tetradecanoyl-CoA + FAD <=> trans-Tetradec-2-enoyl-CoA + FADH2 (R03990, EC 1.3.8.7). Catalysed by acyl-CoA dehydrogenase: HN018_00640.
6) trans-Tetradec-2-enoyl-CoA <=> (S)-3-Hydroxytetradecanoyl-CoA. (S)-3-Hydroxytetradecanoyl-CoA <=> trans-Tetradec-2-enoyl-CoA + H2O (R04740, EC 4.2.1.17). Catalysed by enoyl-CoA hydratase: HN018_09425.
7) (S)-3-Hydroxytetradecanoyl-CoA <=> 3-Oxotetradecanoyl-CoA. (S)-3-Hydroxytetradecanoyl-CoA + NAD+ <=> 3-Oxotetradecanoyl-CoA + NADH (R04739, EC 1.1.1.35). Catalysed by 3-hydroxyacyl-CoA dehydrogenase: HN018_21705.
8) 3-Oxotetradecanoyl-CoA <=> Lauroyl-CoA + Acetyl-CoA. Lauroyl-CoA + Acetyl-CoA <=> CoA + 3-Oxotetradecanoyl-CoA (R03858, EC 2.3.1.16). Catalysed by acetyl-CoA acyltransferase: HN018_09440, HN018_21710.
9) Lauroyl-CoA => 2-trans-Dodecenoyl-CoA. Lauroyl-CoA + FAD <=> 2-trans-Dodecenoyl-CoA + FADH2 (R03857, EC 1.3.8.7). Catalysed by acyl-CoA dehydrogenase: HN018_00640.
10) 2-trans-Dodecenoyl-CoA <=> (S)-3-Hydroxydodecanoyl-CoA. (S)-3-Hydroxydodecanoyl-CoA <=> 2-trans-Dodecenoyl-CoA + H2O (R04170, EC 4.2.1.17). Catalysed by enoyl-CoA hydratase: HN018_09425.
11) (S)-3-Hydroxydodecanoyl-CoA <=> 3-Oxododecanoyl-CoA. (S)-3-Hydroxydodecanoyl-CoA + NAD+ <=> 3-Oxododecanoyl-CoA + NADH + H+ (R04741, EC 1.1.1.35). Catalysed by 3-hydroxyacyl-CoA dehydrogenase: HN018_21705.
12) 3-Oxododecanoyl-CoA <=> Decanoyl-CoA + Acetyl-CoA. Decanoyl-CoA + Acetyl-CoA <=> CoA + 3-Oxododecanoyl-CoA (R04742, EC 2.3.1.16). Catalysed by acetyl-CoA acyltransferase: HN018_09440, HN018_21710.
13) Decanoyl-CoA => trans-Dec-2-enoyl-CoA. Decanoyl-CoA + FAD <=> trans-Dec-2-enoyl-CoA + FADH2 (R04754, EC 1.3.8.7). Catalysed by acyl-CoA dehydrogenase: HN018_00640.
14) trans-Dec-2-enoyl-CoA <=> (S)-Hydroxydecanoyl-CoA. (S)-Hydroxydecanoyl-CoA <=> trans-Dec-2-enoyl-CoA + H2O (R04744, EC 4.2.1.17). Catalysed by enoyl-CoA hydratase: HN018_09425.
15) (S)-Hydroxydecanoyl-CoA <=> 3-Oxodecanoyl-CoA. (S)-Hydroxydecanoyl-CoA + NAD+ <=> 3-Oxodecanoyl-CoA + NADH + H+ (R04743, EC 1.1.1.35). Catalysed by 3-hydroxyacyl-CoA dehydrogenase: HN018_21705.
16) 3-Oxodecanoyl-CoA <=> Octanoyl-CoA + Acetyl-CoA. Octanoyl-CoA + Acetyl-CoA <=> CoA + 3-Oxodecanoyl-CoA (R03778, EC 2.3.1.16). Catalysed by acetyl-CoA acyltransferase: HN018_09440, HN018_21710.
17) Octanoyl-CoA => trans-Oct-2-enoyl-CoA. Octanoyl-CoA + FAD <=> trans-Oct-2-enoyl-CoA + FADH2 (R03777, EC 1.3.8.7). Catalysed by acyl-CoA dehydrogenase: HN018_00640.
18) trans-Oct-2-enoyl-CoA <=> (S)-3-Hydroxyoctanoyl-CoA. (S)-3-Hydroxyoctanoyl-CoA <=> trans-Oct-2-enoyl-CoA + H2O (R04746, EC 4.2.1.17). Catalysed by enoyl-CoA hydratase: HN018_09425.
19) (S)-3-Hydroxyoctanoyl-CoA <=> 3-Oxooctanoyl-CoA. (S)-3-Hydroxyoctanoyl-CoA + NAD+ <=> 3-Oxooctanoyl-CoA + NADH + H+ (R04745, EC 1.1.1.35). Catalysed by 3-hydroxyacyl-CoA dehydrogenase: HN018_21705.
20) 3-Oxooctanoyl-CoA <=> Hexanoyl-CoA + Acetyl-CoA. Hexanoyl-CoA + Acetyl-CoA <=> CoA + 3-Oxooctanoyl-CoA (R04747, EC 2.3.1.16). Catalysed by acetyl-CoA acyltransferase: HN018_09440, HN018_21710.
21) Hexanoyl-CoA => trans-Hex-2-enoyl-CoA. Hexanoyl-CoA + FAD <=> trans-Hex-2-enoyl-CoA + FADH2 (R04751, EC 1.3.8.7). Catalysed by acyl-CoA dehydrogenase: HN018_00640.
22) trans-Hex-2-enoyl-CoA <=> (S)-Hydroxyhexanoyl-CoA. (S)-Hydroxyhexanoyl-CoA <=> trans-Hex-2-enoyl-CoA + H2O (R04749, EC 4.2.1.17). Catalysed by enoyl-CoA hydratase: HN018_09425.
23) (S)-Hydroxyhexanoyl-CoA <=> 3-Oxohexanoyl-CoA. (S)-Hydroxyhexanoyl-CoA + NAD+ <=> 3-Oxohexanoyl-CoA + NADH + H+ (R04748, EC 1.1.1.35). Catalysed by 3-hydroxyacyl-CoA dehydrogenase: HN018_21705.
24) 3-Oxohexanoyl-CoA <=> Butanoyl-CoA + Acetyl-CoA. Acetyl-CoA + Butanoyl-CoA <=> CoA + 3-Oxohexanoyl-CoA (R01177, EC 2.3.1.16, 2.3.1.9). Catalysed by acetyl-CoA C-acetyltransferase: HN018_04335, HN018_09440; acetyl-CoA acyltransferase: HN018_09440, HN018_21710.
25) Butanoyl-CoA => Crotonoyl-CoA. Butanoyl-CoA + FAD <=> FADH2 + Crotonoyl-CoA (R01175, EC 1.3.8.7). Catalysed by acyl-CoA dehydrogenase: HN018_00640.
26) Crotonoyl-CoA <=> (S)-3-Hydroxybutanoyl-CoA. (S)-3-Hydroxybutanoyl-CoA <=> Crotonoyl-CoA + H2O (R03026, EC 4.2.1.17). Catalysed by enoyl-CoA hydratase: HN018_09425.
27) (S)-3-Hydroxybutanoyl-CoA <=> Acetoacetyl-CoA. (S)-3-Hydroxybutanoyl-CoA + NAD+ <=> Acetoacetyl-CoA + NADH + H+ (R01975, EC 1.1.1.35). Catalysed by 3-hydroxyacyl-CoA dehydrogenase: HN018_21705.
28) Acetoacetyl-CoA <=> Acetyl-CoA. 2 Acetyl-CoA <=> CoA + Acetoacetyl-CoA (R00238, EC 2.3.1.16, 2.3.1.9). Catalysed by acetyl-CoA C-acetyltransferase: HN018_04335, HN018_09440; acetyl-CoA acyltransferase: HN018_09440, HN018_21710.

Further reactions:
* Hexadecanoic acid <=> Palmitoyl-CoA. ATP + Hexadecanoic acid + CoA <=> AMP + Palmitoyl-CoA + Diphosphate (R01280, EC 6.2.1.3). Catalysed by long-chain-fatty-acid---CoA ligase: HN018_21720.
* Acyl-carrier protein + Long-chain fatty acid <=> Long-chain acyl-[acyl-carrier protein]. ATP + Long-chain fatty acid + Acyl-carrier protein <=> AMP + Diphosphate + Long-chain acyl-[acyl-carrier protein] (R01406, EC 6.2.1.20). Catalysed by acyl-[acyl-carrier-protein]-phospholipid O-acyltransferase / long-chain-fatty-acid--[acyl-carrier-protein] ligase: HN018_15240.
* Primary alcohol <=> Aldehyde. Primary alcohol + NAD+ <=> Aldehyde + NADH + H+ (R00623, EC 1.1.1.1). Catalysed by S-(hydroxymethyl)glutathione dehydrogenase / alcohol dehydrogenase: HN018_17740; alcohol dehydrogenase, propanol-preferring: HN018_18250, HN018_25320, adhP (HN018_25405).
* Fatty acid => alpha-Hydroxy fatty acid. [Reduced NADPH---hemoprotein reductase] + Fatty acid + Oxygen <=> alpha-Hydroxy fatty acid + [Oxidized NADPH---hemoprotein reductase] + H2O (R04121, EC 1.14.14.1). Catalysed by cytochrome P450 / NADPH-cytochrome P450 reductase: HN018_03630.

Modules complete in this genome:
* beta-Oxidation, acyl-CoA synthesis (M00086)
* beta-Oxidation (M00087)
